# RNA processing > pre-RNA splicing > spliceosome-associated non-snRNP factor activities > splicing factor (SCL28/30/33)

Organism: Beta vulgaris subsp. vulgaris
Source: MapMan bin assignment (MapMan store resource 534)

Genes assigned to this bin (2):
- bv2_024810_fijm
- bv3_068590_pruc

Identifier: 16.1.4.2
Parent bin: RNA processing > pre-RNA splicing > spliceosome-associated non-snRNP factor activities
